Pathway: Valine, leucine and isoleucine degradation - Polystyrenella longa
KEGG pathway plon00280
Organism: Polystyrenella longa (Prokaryotes > Bacteria > Planctomycetota > Polystyrenella)
The steps and any description are KEGG's general ones. This genome's genes are matched to them by orthology.
Only part of this genome's gene assignments is listed here.
Class: Metabolism > Amino acid metabolism

## Reactions
* L-Leucine <=> 4-Methyl-2-oxopentanoate. L-Leucine + 2-Oxoglutarate <=> 4-Methyl-2-oxopentanoate + L-Glutamate (R01090, EC 2.6.1.42). Catalysed by branched-chain amino acid aminotransferase: ilvE_1 (Pla110_26500), ilvE_2 (Pla110_46100).
* Enzyme N6-(dihydrolipoyl)lysine => Enzyme N6-(lipoyl)lysine. Enzyme N6-(dihydrolipoyl)lysine + NAD+ <=> Enzyme N6-(lipoyl)lysine + NADH + H+ (R07618, EC 1.8.1.4). Catalysed by dihydrolipoyl dehydrogenase: lpd (Pla110_26690), lpdA (Pla110_36220).
* (S)-2-Methylbutanoyl-CoA => 2-Methylbut-2-enoyl-CoA. (S)-2-Methylbutanoyl-CoA + Acceptor <=> 2-Methylbut-2-enoyl-CoA + Reduced acceptor (R03172, EC 1.3.8.1). Catalysed by butyryl-CoA dehydrogenase: mmgC_1 (Pla110_18120).
* 2-Methylbut-2-enoyl-CoA => (2S,3S)-3-Hydroxy-2-methylbutanoyl-CoA. (2S,3S)-3-Hydroxy-2-methylbutanoyl-CoA <=> 2-Methylbut-2-enoyl-CoA + H2O (R04204, EC 4.2.1.17). Catalysed by 3-hydroxyacyl-CoA dehydrogenase / enoyl-CoA hydratase / 3-hydroxybutyryl-CoA epimerase / enoyl-CoA isomerase: fadB_1 (Pla110_18130), fadB_2 (Pla110_21470).
* (2S,3S)-3-Hydroxy-2-methylbutanoyl-CoA <=> 2-Methylacetoacetyl-CoA. (2S,3S)-3-Hydroxy-2-methylbutanoyl-CoA + NAD+ <=> 2-Methylacetoacetyl-CoA + NADH + H+ (R04203, EC 1.1.1.35). Catalysed by 3-hydroxyacyl-CoA dehydrogenase / enoyl-CoA hydratase / 3-hydroxybutyryl-CoA epimerase / enoyl-CoA isomerase: fadB_1, fadB_2.
* 2-Methylacetoacetyl-CoA => Propanoyl-CoA + Acetyl-CoA. Propanoyl-CoA + Acetyl-CoA <=> CoA + 2-Methylacetoacetyl-CoA (R00927, EC 2.3.1.16). Catalysed by acetyl-CoA acyltransferase: fadA_1 (Pla110_18140), fadA_2 (Pla110_21480).
* Acetyl-CoA <=> Acetoacetyl-CoA. 2 Acetyl-CoA <=> CoA + Acetoacetyl-CoA (R00238, EC 2.3.1.16). Catalysed by acetyl-CoA acyltransferase: fadA_1, fadA_2.
* 2-Methylpropanoyl-CoA => 2-Methylprop-2-enoyl-CoA. 2-Methylpropanoyl-CoA + Acceptor <=> 2-Methylprop-2-enoyl-CoA + Reduced acceptor (R02661, EC 1.3.8.1). Catalysed by butyryl-CoA dehydrogenase: mmgC_1.
* 2-Methylprop-2-enoyl-CoA => (S)-3-Hydroxyisobutyryl-CoA. 2-Methylprop-2-enoyl-CoA + H2O <=> (S)-3-Hydroxyisobutyryl-CoA (R04224, EC 4.2.1.17). Catalysed by 3-hydroxyacyl-CoA dehydrogenase / enoyl-CoA hydratase / 3-hydroxybutyryl-CoA epimerase / enoyl-CoA isomerase: fadB_1, fadB_2.
* (S)-Methylmalonate semialdehyde => Methylmalonate. (S)-Methylmalonate semialdehyde + NAD+ + H2O <=> Methylmalonate + NADH + H+ (R03869, EC 1.2.1.3). Catalysed by aldehyde dehydrogenase (NAD+): puuC (Pla110_26300).
* 3-Methylcrotonyl-CoA <=> 3-Hydroxyisovaleryl-CoA. 3-Hydroxyisovaleryl-CoA <=> 3-Methylcrotonyl-CoA + H2O (R04137, EC 4.2.1.17). Catalysed by 3-hydroxyacyl-CoA dehydrogenase / enoyl-CoA hydratase / 3-hydroxybutyryl-CoA epimerase / enoyl-CoA isomerase: fadB_1, fadB_2.
* L-Valine <=> 3-Methyl-2-oxobutanoic acid. L-Valine + 2-Oxoglutarate <=> 3-Methyl-2-oxobutanoic acid + L-Glutamate (R01214, EC 2.6.1.42). Catalysed by branched-chain amino acid aminotransferase: ilvE_1, ilvE_2.
* L-Isoleucine <=> (S)-3-Methyl-2-oxopentanoic acid. L-Isoleucine + 2-Oxoglutarate <=> (S)-3-Methyl-2-oxopentanoic acid + L-Glutamate (R02199, EC 2.6.1.42). Catalysed by branched-chain amino acid aminotransferase: ilvE_1, ilvE_2.
* L-3-Aminoisobutanoate <=> (S)-Methylmalonate semialdehyde. L-3-Aminoisobutanoate + 2-Oxoglutarate <=> (S)-Methylmalonate semialdehyde + L-Glutamate (R04188, EC 2.6.1.22). Catalysed by 4-aminobutyrate aminotransferase / (S)-3-amino-2-methylpropionate transaminase / 5-aminovalerate transaminase: davT (Pla110_01940).
